Organism: Colletotrichum musicola. Proteins placed by automatic annotation (unreviewed entries).

Sub-pathway: FMN from riboflavin (ATP route)
Step 1 of 1: riboflavin kinase (EC 2.7.1.26). Genes: CMUS01_11686 (A0A8H6JUW9), CMUS01_06823 (A0A8H6KJM0)
  riboflavin + ATP = FMN + ADP + H(+) [RHEA:14357]

Pathway: FMN biosynthesis (cofactor biosynthesis) in Colletotrichum musicola.
